Pathway: Homologous recombination - Chlamydia muridarum Nigg
KEGG pathway cmu03440
Organism: Chlamydia muridarum Nigg (Prokaryotes > Bacteria > Chlamydiota > Chlamydia)
The steps and any description are KEGG's general ones. This genome's genes are matched to them by orthology.
Class: Genetic Information Processing > Replication and repair

Genes
  pnpA (TC_0230): polyribonucleotide nucleotidyltransferase [K00962; EC 2.7.7.8]
  ruvC (TC_0789): Holliday junction resolvase [K01159; EC 3.1.21.10]
  dnaB (TC_0784): replicative DNA helicase [K02314; EC 5.6.2.3]
  TC_A03: virulence plasmid helicase pGP1-D [K02314; EC 5.6.2.3]
  dnaG (TC_0175): DNA primase [K02316; EC 2.7.7.101]
  dnaE (TC_0832): DNA polymerase III, alpha subunit [K02337; EC 2.7.7.7]
  dnaN (TC_0347): DNA polymerase III, beta subunit [K02338; EC 2.7.7.7]
  TC_0317: conserved hypothetical protein [K02340; EC 2.7.7.7]
  TC_0532: DNA polymerase III, epsilon subunit, putative [K02342; EC 2.7.7.7]
  TC_0823: DNA polymerase III, epsilon subunit, putative [K02342; EC 2.7.7.7]
  TC_0459: DNA polymerase III, tau subunit, putative [K02343; EC 2.7.7.7]
  dnaZ (TC_0611): DNA polymerase III, gamma subunit [K02343; EC 2.7.7.7]
  ssb (TC_0314): single-strand DNA-binding protein [K03111]
  ruvB (TC_0310): Holliday junction DNA helicase RuvB [K03551; EC 5.6.2.4]
  recA (TC_0019): recombination protein RecA [K03553]
  TC_0021: exodeoxyribonuclease V, alpha subunit, putative [K03581; EC 3.1.11.5]
  recD (TC_0302): exodeoxyribonuclease V, alpha subunit [K03581; EC 3.1.11.5]
  TC_0007: exodeoxyribonuclease V, beta chain, putative [K03582; EC 3.1.11.5]
  TC_0008: exodeoxyribonuclease V, gamma subunit, putative [K03583; EC 3.1.11.5]
  TC_0755: DNA repair protein RecO (recombination protein O) [K03584]
  TC_0346: DNA replication and repair protein RecF [K03629]
  pcrA (TC_0898): ATP-dependent helicase PcrA [K03657; EC 5.6.2.4]
  priA (TC_0159): primosomal protein N` [K04066; EC 5.6.2.4]
  recR (TC_0511): recombination protein RecR [K06187]
  recJ (TC_0732): single-stranded-DNA-specific exonuclease [K07462; EC 3.1.-.-]
